# Amino acid metabolism > biosynthesis > aspartate family > aspartate-derived amino acids > methionine > salvage pathway > acireductone dioxygenase (ARD)

Organism: Solanum tuberosum
Source: MapMan bin assignment (PLAZA 5.0)

Genes assigned to this bin (4):
ARD PGSC0003DMG400036103 LOC102599891 PGSC0003DMG400017891

Identifier: 4.1.2.2.6.4.5
Parent bin: Amino acid metabolism > biosynthesis > aspartate family > aspartate-derived amino acids > methionine > salvage pathway
